L-leucine biosynthesis in Alteromonas naphthalenivorans

Class: Amino-acid biosynthesis. Proteins placed by automatic annotation (unreviewed entries).

Sub-pathway: L-leucine from 3-methyl-2-oxobutanoate
Step 1 of 4: 2-isopropylmalate synthase (EC 2.3.3.13). Genes: leuA (ambt_14000, F5ZEC7)
  3-methyl-2-oxobutanoate + acetyl-CoA + H2O = (2S)-2-isopropylmalate + CoA + H(+) [RHEA:21524]
Step 2 of 4: 3-isopropylmalate dehydratase (EC 4.2.1.33). Genes: leuC (ambt_14010, F5ZEC9), leuD (ambt_14015, F5ZED0)
  (2R,3S)-3-isopropylmalate = (2S)-2-isopropylmalate [RHEA:32287]
Step 3 of 4: 3-isopropylmalate dehydrogenase (EC 1.1.1.85). Genes: leuB (ambt_14005, F5ZEC8)
  (2R,3S)-3-isopropylmalate + NAD(+) = 4-methyl-2-oxopentanoate + CO2 + NADH [RHEA:32271]
Step 4 of 4: branched-chain-amino-acid transaminase (EC 2.6.1.42). Genes: ilvE (ambt_21780, F5ZG77)
  L-leucine + 2-oxoglutarate = 4-methyl-2-oxopentanoate + L-glutamate [RHEA:18321]
  L-valine + 2-oxoglutarate = 3-methyl-2-oxobutanoate + L-glutamate [RHEA:24813]
  L-isoleucine + 2-oxoglutarate = (S)-3-methyl-2-oxopentanoate + L-glutamate [RHEA:24801]
